# Integrated stress response (ISR) signaling pathway - Tenericutes bacterium MZ-XQ
KEGG pathway tbz04156
Organism: Tenericutes bacterium MZ-XQ (Prokaryotes > Bacteria > Mycoplasmatota > unclassified Tenericutes)
The steps and any description are KEGG's general ones. This genome's genes are matched to them by orthology.
Class: Cellular Processes > Cell growth and death

Genes
* BK011_10110: molecular chaperone HtpG [K04079]
* BK011_01015: tRNA-Met [K14230]
* BK011_01020: tRNA-Met [K14230]
* BK011_06255: molecular chaperone DnaK [K04043]
* BK011_06460: chaperonin GroL [K04077; EC 5.6.1.7]
